Organism: Pusillimonas noertemannii. Proteins placed by automatic annotation (unreviewed entries).

Sub-pathway: L-seryl-tRNA(Sec) from L-serine and tRNA(Sec)
Step 1 of 1: serine--tRNA ligase (EC 6.1.1.11). Genes: serS (C7440_0970, A0A2U1CRW1)
  tRNA(Sec) + L-serine + ATP = L-seryl-tRNA(Sec) + AMP + diphosphate + H(+) [RHEA:42580]
  tRNA(Ser) + L-serine + ATP = L-seryl-tRNA(Ser) + AMP + diphosphate + H(+) [RHEA:12292]

Sub-pathway: selenocysteinyl-tRNA(Sec) from L-seryl-tRNA(Sec) (bacterial route)
Step 1 of 1: L-seryl-tRNA(Sec) selenium transferase (EC 2.9.1.1). Genes: selA (C7440_3436, A0A2U1CI64)
  L-seryl-tRNA(Sec) + selenophosphate + H(+) = L-selenocysteinyl-tRNA(Sec) + phosphate [RHEA:22728]

Pathway: selenocysteinyl-tRNA(Sec) biosynthesis (aminoacyl-trna biosynthesis) in Pusillimonas noertemannii.
